# Integrated stress response (ISR) signaling pathway - Temperatibacter marinus
KEGG pathway tmk04156
Organism: Temperatibacter marinus (Prokaryotes > Bacteria > Alphaproteobacteria > Temperatibacter)
Projected from a reference pathway through KEGG orthologs, so not all of it need apply to this organism.
Class: Cellular Processes > Cell growth and death

Genes
- htpG (QGN29_02815): molecular chaperone HtpG [K04079]
- QGN29_07440: tRNA-Met [K14230]
- QGN29_09065: tRNA-Met [K14230]
- QGN29_09255: tRNA-Met [K14230]
- QGN29_14360: tRNA-Met [K14230]
- dnaK (QGN29_04610): molecular chaperone DnaK [K04043]
- groL (QGN29_10410): chaperonin GroEL [K04077; EC 5.6.1.7]
